Organism: Glycine max
Source: MapMan bin assignment (PLAZA 5.0)

Genes assigned to this bin (8):
LOC100803453, LOC100816209, LOC100792258, LOC100527893, LOC100780005, LOC100798205, LOC100777904, LOC100786137

MapMan bin: Nucleotide metabolism > pyrimidines > salvage pathway > uridine/cytidine kinase (UCK)
Identifier: 6.2.2.1
Parent bin: Nucleotide metabolism > pyrimidines > salvage pathway
